Phosphatidylcholine biosynthesis in Campylorhamphus procurvoides

Class: Phospholipid metabolism. Proteins placed by automatic annotation (unreviewed entries).

Sub-pathway: phosphatidylcholine from phosphocholine
Step 1 of 2: choline-phosphate cytidylyltransferase (EC 2.7.7.15). Genes: Pcyt1a (CAMPRO_R12617, A0A851M6P6), Pcyt1b (CAMPRO_R06942, A0A851MHD6)
  phosphocholine + CTP + H(+) = CDP-choline + diphosphate [RHEA:18997]

Not placed at a step:
Member. Genes: Pemt (CAMPRO_R07838, A0A851N532)
  1-hexadecanoyl-2-(4Z,7Z,10Z,13Z,16Z,19Z-docosahexaenoyl)-sn-glycero-3-phospho-N,N-dimethylethanolamine + S-adenosyl-L-methionine = 1-hexadecanoyl-2-(4Z,7Z,10Z,13Z,16Z,19Z-docosahexaenoyl)-sn-glycero-3-phosphocholine + S-adenosyl-L-homocysteine + H(+) [RHEA:70771]
  1,2-di-(9Z,12Z,15Z-octadecatrienoyl)-sn-glycero-3-phospho-N-methylethanolamine + S-adenosyl-L-methionine = 1,2-di-(9Z,12Z,15Z-octadecatrienoyl)-sn-glycero-3-phospho-N,N-dimethylethanolamine + S-adenosyl-L-homocysteine + H(+) [RHEA:70755]
  1,2-di-(9Z-octadecenoyl)-sn-glycero-3-phospho-N,N-dimethylethanolamine + S-adenosyl-L-methionine = 1,2-di-(9Z-octadecenoyl)-sn-glycero-3-phosphocholine + S-adenosyl-L-homocysteine + H(+) [RHEA:70623]
  1,2-di-(9Z,12Z,15Z-octadecatrienoyl)-sn-glycero-3-phosphoethanolamine + S-adenosyl-L-methionine = 1,2-di-(9Z,12Z,15Z-octadecatrienoyl)-sn-glycero-3-phospho-N-methylethanolamine + S-adenosyl-L-homocysteine + H(+) [RHEA:70751]
  1-hexadecanoyl-2-(4Z,7Z,10Z,13Z,16Z,19Z-docosahexaenoyl)-sn-glycero-3-phosphoethanolamine + S-adenosyl-L-methionine = 1-hexadecanoyl-2-(4Z,7Z,10Z,13Z,16Z,19Z-docosahexaenoyl)-sn-glycero-3-phospho-N-methylethanolamine + S-adenosyl-L-homocysteine + H(+) [RHEA:70763]
  1,2-di-(9Z-octadecenoyl)-sn-glycero-3-phospho-N-methylethanolamine + S-adenosyl-L-methionine = 1,2-di-(9Z-octadecenoyl)-sn-glycero-3-phospho-N,N-dimethylethanolamine + S-adenosyl-L-homocysteine + H(+) [RHEA:46112]
  1,2-di-(9Z,12Z-octadecadienoyl)-sn-glycero-3-phosphoethanolamine + S-adenosyl-L-methionine = 1,2-di-(9Z,12Z-octadecadienoyl)-sn-glycero-3-phospho-N-methylethanolamine + S-adenosyl-L-homocysteine + H(+) [RHEA:70739]
  1,2-di-(9Z,12Z-octadecadienoyl)-sn-glycero-3-phospho-N,N-dimethylethanolamine + S-adenosyl-L-methionine = 1,2-di-(9Z,12Z-octadecadienoyl)-sn-glycero-3-phosphocholine + S-adenosyl-L-homocysteine + H(+) [RHEA:70747]
  1,2-di-(9Z,12Z,15Z-octadecatrienoyl)-sn-glycero-3-phospho-N,N-dimethylethanolamine + S-adenosyl-L-methionine = 1,2-di-(9Z,12Z,15Z-octadecatrienoyl)-sn-glycero-3-phosphocholine + S-adenosyl-L-homocysteine + H(+) [RHEA:70759]
  1,2-di-(9Z-octadecenoyl)-sn-glycero-3-phosphoethanolamine + S-adenosyl-L-methionine = 1,2-di-(9Z-octadecenoyl)-sn-glycero-3-phospho-N-methylethanolamine + S-adenosyl-L-homocysteine + H(+) [RHEA:70619]
  1-hexadecanoyl-2-(4Z,7Z,10Z,13Z,16Z,19Z-docosahexaenoyl)-sn-glycero-3-phospho-N-methylethanolamine + S-adenosyl-L-methionine = 1-hexadecanoyl-2-(4Z,7Z,10Z,13Z,16Z,19Z-docosahexaenoyl)-sn-glycero-3-phospho-N,N-dimethylethanolamine + S-adenosyl-L-homocysteine + H(+) [RHEA:70767]
  1,2-di-(9Z,12Z-octadecadienoyl)-sn-glycero-3-phospho-N-methylethanolamine + S-adenosyl-L-methionine = 1,2-di-(9Z,12Z-octadecadienoyl)-sn-glycero-3-phospho-N,N-dimethylethanolamine + S-adenosyl-L-homocysteine + H(+) [RHEA:70743]
